Clusters of the STRING functional association network
Organism: Monodelphis domestica
Each line gives the genes, then the name.

COBL, PACSIN3, PACSIN1, ENSMODP00000056683, EHD3 -> Protein cordon-bleu-like, and Plasma membrane tubulation
RECK, F6ZHK9_MONDO, LOC103102474, PRDM1, CCDC142, ENSMODP00000059990, ENSMODP00000060255 -> Mixed, incl. Fucolectin tachylectin-4 pentraxin-1, and PR domain zinc finger protein 1
FBXO11, FBXO32, FBXW5, FBXL14, FBXO25 -> F-box only protein 25/32, and Parallel beta-helix repeat-2
RAB38, PTAR1, GCC2, RABGAP1L, RAB3GAP2, RAB24, RAB37, GGA3, RAB18, GDI1, RAB15, GAREM1, RAB9B, ANKRD27, CHM, RAB39A, RAB26, ALS2, RABL3, RAB6B, GDI2, RABGGTB, RAB34, GAPVD1, RAB21, ANKFY1, RAB31, RAB14, F7FXG0_MONDO, F7BG52_MONDO, RAB9A, RAB5A, ENSMODP00000042333, ENSMODP00000042511, RAB17, FBXL20, RABGGTA, ENSMODP00000049256, ENSMODP00000050247, GGA1, RAB32, ENSMODP00000051478, RAB3GAP1, GGA2, RABEP2, RAB22A, RAB20, EEA1, ZFAND5, RABGEF1, ENSMODP00000056990, RABEP1, RAB5C -> RAB geranylgeranylation, and Rab GDI protein
RAB38, PTAR1, GCC2, RAB3GAP2, RAB24, RAB37, RAB18, GDI1, RAB15, GAREM1, RAB9B, ANKRD27, CHM, RAB39A, RAB26, RABL3, RAB6B, GDI2, RABGGTB, RAB34, RAB31, RAB14, F7FXG0_MONDO, F7BG52_MONDO, RAB9A, ENSMODP00000042333, FBXL20, RABGGTA, ENSMODP00000050247, RAB32, ENSMODP00000051478, RAB3GAP1, RAB22A, ENSMODP00000056990 -> RAB geranylgeranylation, and Rab GDI protein
RAB38, GCC2, RAB3GAP2, RAB18, GDI1, RAB15, GAREM1, RAB9B, ANKRD27, CHM, RAB39A, RAB26, RAB6B, GDI2, RABGGTB, RAB34, RAB31, RAB14, F7FXG0_MONDO, F7BG52_MONDO, RAB9A, ENSMODP00000042333, RABGGTA, ENSMODP00000050247, RAB32, ENSMODP00000051478, RAB3GAP1, RAB22A, ENSMODP00000056990 -> RAB geranylgeranylation, and Rab GDI protein
GCC2, RAB3GAP2, RAB18, GDI1, RAB15, GAREM1, RAB9B, CHM, RAB26, RAB6B, GDI2, RABGGTB, RAB34, RAB31, RAB14, F7BG52_MONDO, RAB9A, ENSMODP00000042333, RABGGTA, ENSMODP00000050247, ENSMODP00000051478, RAB3GAP1, RAB22A, ENSMODP00000056990 -> GDP dissociation inhibitor, and RAB geranylgeranylation
GCC2, GDI1, RAB15, GAREM1, RAB9B, CHM, RAB26, RAB6B, GDI2, RABGGTB, RAB31, RAB14, RAB9A, ENSMODP00000042333, RABGGTA, ENSMODP00000050247, RAB22A, ENSMODP00000056990 -> Mixed, incl. GDP dissociation inhibitor, and Rab9
RAB15, CHM, RAB26, RABGGTB, RAB31, RAB14, ENSMODP00000042333, RABGGTA, ENSMODP00000050247, RAB22A, ENSMODP00000056990 -> Mixed, incl. Rab-protein geranylgeranyltransferase complex, and Early phagosome membrane
CHM, RAB26, RABGGTB, RAB14, RABGGTA -> Rab-protein geranylgeranyltransferase complex, and Presynaptic modulation of chemical synaptic transmission
GCC2, RAB9B, RAB6B, GDI2, RAB9A -> Rab9, and Rab GDI protein
RAB3GAP2, RAB34, F7BG52_MONDO, ENSMODP00000051478, RAB3GAP1 -> Establishment of protein localization to endoplasmic reticulum membrane, and Rab GDI protein
GGA3, ALS2, GAPVD1, RAB21, ANKFY1, RAB5A, ENSMODP00000042511, RAB17, ENSMODP00000049256, GGA1, GGA2, RABEP2, RAB20, EEA1, ZFAND5, RABGEF1, RABEP1, RAB5C -> Mixed, incl. Rabaptin, and N-terminal extension of GAT domain
GGA3, GAPVD1, RAB21, ANKFY1, RAB17, ENSMODP00000049256, GGA1, GGA2, RABEP2, RAB20, ZFAND5, RABGEF1, RABEP1 -> Mixed, incl. Rabaptin, and N-terminal extension of GAT domain
GGA3, ENSMODP00000049256, GGA1, GGA2, RABGEF1, RABEP1 -> N-terminal extension of GAT domain, and Rabaptin
VPS18, RAB7B, TGFBRAP1, F7DI68_MONDO, VPS16, VIPAS39, RBSN, RAB7A, CCZ1, GRIPAP1, F7AVB4_MONDO, MON1B, FYCO1, VPS33A, MON1A, VPS41, VPS11, VPS45, VPS33B, RMC1, AMIGO1, VPS39, TBC1D15, ARMC5, K7E406_MONDO, ENSMODP00000047194, VPS8, ENSMODP00000053130 -> Mixed, incl. CORVET complex, and Mon1-Ccz1 complex
VPS18, TGFBRAP1, F7DI68_MONDO, VPS16, VIPAS39, RBSN, CCZ1, MON1B, VPS33A, MON1A, VPS41, VPS11, VPS45, VPS33B, RMC1, VPS39, ARMC5, ENSMODP00000047194, VPS8, ENSMODP00000053130 -> CORVET complex, and Mon1-Ccz1 complex
VPS18, TGFBRAP1, F7DI68_MONDO, VPS16, VIPAS39, VPS33A, VPS41, VPS11, VPS33B, VPS39, VPS8 -> CORVET complex, and Vacuolar HOPS complex
VPS18, VPS16, VPS33A, VPS11, VPS39 -> HOPS complex
CCZ1, MON1B, MON1A, RMC1, ARMC5, ENSMODP00000047194 -> Mon1-Ccz1 complex
RAB7B, RAB7A, F7AVB4_MONDO, FYCO1, TBC1D15, K7E406_MONDO -> Mixed, incl. Lipophagy, and RUN domain
RGSL1, FBXL16, FBXO16, LOC100018391, FBXL6 -> Mixed, incl. alpha-1,4-mannosyltransferase activity, and F-box only protein
CYTH4, EXOC3, ASAP2, STXBP6, MYO5B, C9orf72, CYTIP, EXOC6, SLC2A4, EXOC5, CYTH3, EXOC7, EXOC2, RAB2A, MICALL2, RAB11A, RAB11FIP1, EXOC3L2, LOC100020820, RAB8B, RILPL2, EXOC3L4, TNFAIP2, ARF1, TOM1L2, EXOC4, RAB8A, GAREM2, RAB10, RAB39B, RAB11FIP3, RAB40C, RAB11FIP4, F7FXI1_MONDO, EXOC1, ARF6, ARL4D, MYO5A, FAM189B, FAM220A, SMCR8, TBC1D10A, EXOC1L, WDR41, ASAP1, RAB3IP, ARL15, TBC1D1, EXOC6B, RAB11B, ENSMODP00000051155, RAB11FIP2, CYTH1, EXOC3L1, RAB13, PPM1H, RAB25, RABIF -> Mixed, incl. Exocyst, and RAB geranylgeranylation
EXOC3, STXBP6, MYO5B, C9orf72, EXOC6, SLC2A4, EXOC5, EXOC7, EXOC2, RAB2A, MICALL2, RAB11A, RAB11FIP1, EXOC3L2, LOC100020820, RAB8B, RILPL2, EXOC3L4, TNFAIP2, EXOC4, RAB8A, GAREM2, RAB10, RAB39B, RAB11FIP3, RAB40C, RAB11FIP4, F7FXI1_MONDO, EXOC1, MYO5A, FAM189B, SMCR8, EXOC1L, WDR41, RAB3IP, TBC1D1, EXOC6B, RAB11B, ENSMODP00000051155, RAB11FIP2, EXOC3L1, RAB13, PPM1H, RAB25, RABIF -> Exocyst, and RAB geranylgeranylation
EXOC3, STXBP6, MYO5B, EXOC6, SLC2A4, EXOC5, EXOC7, EXOC2, RAB2A, MICALL2, RAB11A, RAB11FIP1, EXOC3L2, RAB8B, RILPL2, EXOC3L4, TNFAIP2, EXOC4, RAB8A, GAREM2, RAB10, RAB11FIP3, RAB40C, RAB11FIP4, F7FXI1_MONDO, EXOC1, MYO5A, FAM189B, EXOC1L, RAB3IP, TBC1D1, EXOC6B, RAB11B, ENSMODP00000051155, RAB11FIP2, EXOC3L1, RAB13, PPM1H, RAB25, RABIF -> Mixed, incl. Exocyst, and FIP domain
EXOC3, STXBP6, MYO5B, EXOC6, SLC2A4, EXOC5, EXOC7, EXOC2, RAB2A, MICALL2, RAB11A, RAB11FIP1, EXOC3L2, RAB8B, EXOC3L4, TNFAIP2, EXOC4, RAB8A, GAREM2, RAB10, RAB11FIP3, RAB11FIP4, EXOC1, MYO5A, FAM189B, EXOC1L, RAB3IP, TBC1D1, EXOC6B, RAB11B, RAB11FIP2, EXOC3L1, RAB13, RAB25, RABIF -> Mixed, incl. Exocyst, and FIP domain
EXOC3, STXBP6, MYO5B, EXOC6, EXOC5, EXOC7, EXOC2, RAB11A, RAB11FIP1, EXOC3L2, EXOC3L4, TNFAIP2, EXOC4, GAREM2, RAB11FIP3, RAB11FIP4, EXOC1, MYO5A, EXOC1L, RAB3IP, EXOC6B, RAB11B, RAB11FIP2, EXOC3L1, RAB25 -> Exocyst, and FIP domain
EXOC3, STXBP6, EXOC6, EXOC5, EXOC7, EXOC2, EXOC3L2, EXOC3L4, TNFAIP2, EXOC4, EXOC1, EXOC1L, EXOC6B, EXOC3L1 -> Exocyst
EXOC3, EXOC6, EXOC5, EXOC7, EXOC2, EXOC4, EXOC1, EXOC1L, EXOC6B, EXOC3L1 -> Exocyst
EXOC5, EXOC7, EXOC2, EXOC4, EXOC1 -> Exocyst
MYO5B, RAB11A, RAB11FIP1, RAB11FIP3, RAB11FIP4, MYO5A, RAB3IP, RAB11B, RAB11FIP2, RAB25 -> FIP domain , and Class V myosin, motor domain
MYO5B, RAB11A, RAB11FIP1, RAB11B, RAB11FIP2 -> Rab11-family interacting protein class I, and Amyloid-beta clearance by transcytosis
SLC2A4, RAB2A, RAB8A, RAB10, TBC1D1 -> Insulin-responsive compartment, and Domain of unknown function DUF3350
RILPL2, RAB40C, F7FXI1_MONDO, ENSMODP00000051155, PPM1H -> Protein transport from ciliary membrane to plasma membrane, and Sigma factor PP2C-like phosphatases
C9orf72, LOC100020820, RAB39B, SMCR8, WDR41 -> Mixed, incl. Folliculin/SMCR8, longin domain, and Rab39
MARCHF11, MARCHF7, MARCHF10, HERC4, UCHL3 -> The RING-variant domain is a C4HC3 zinc-finger like motif found in a number of cellular and viral proteins. Some of these proteins have been shown both in vivo and in vitro to have ubiquitin E3 ligase activity., and Ubiquitin carboxyl-terminal hydrolase, family 1
CYTH4, ASAP2, CYTIP, CYTH3, ARF1, TOM1L2, ARF6, ARL4D, FAM220A, TBC1D10A, ASAP1, ARL15, CYTH1 -> Mixed, incl. ASAP, PH domain, and Regulation of ARF protein signal transduction
CYTH4, ASAP2, CYTH3, ARF1, ARF6, ASAP1 -> Mixed, incl. ASAP, PH domain, and ADP-ribosylation factor 1-5
PKDREJ, PKD2L1, PKD2L2, PKD1, PKD2, LOC100028573, F6UKS9_MONDO, ENSMODP00000041438, ACRBP, CCDC25, PKHD1 -> Polycystin domain, and NFACT, RNA-binding domain
PKDREJ, PKD2L1, PKD2L2, F6UKS9_MONDO, ENSMODP00000041438, CCDC25 -> Polycystin domain
